Other glycan degradation - Calonectris borealis (Cory's shearwater)
KEGG pathway cbor00511
Organism: Calonectris borealis (Cory's shearwater) (Eukaryotes > Animals > Birds > other Neoaves)
The steps and any description are KEGG's general ones. This genome's genes are matched to them by orthology.
Only part of this genome's gene assignments is listed here.
Class: Metabolism > Glycan biosynthesis and metabolism

Genes
* MAN2C1 (142086851): (RefSeq) LOW QUALITY PROTEIN: alpha-mannosidase 2C1 [K01191; EC 3.2.1.24]
* MANBA (142082060): (RefSeq) beta-mannosidase isoform X1 [K01192; EC 3.2.1.25]
* 142094300: lysosomal acid glucosylceramidase-like [K01201; EC 3.2.1.45]
* 142094302: lysosomal acid glucosylceramidase-like [K01201; EC 3.2.1.45]
* 142094304: lysosomal acid glucosylceramidase-like [K01201; EC 3.2.1.45]
* FUCA2 (142080507): (RefSeq) plasma alpha-L-fucosidase [K01206; EC 3.2.1.51]
* FUCA1 (142092842): (RefSeq) tissue alpha-L-fucosidase isoform X1 [K01206; EC 3.2.1.51]
* ENGASE (142090864): (RefSeq) cytosolic endo-beta-N-acetylglucosaminidase [K01227; EC 3.2.1.96]
* AGA (142081922): (RefSeq) N(4)-(beta-N-acetylglucosaminyl)-L-asparaginase isoform X1 [K01444; EC 3.5.1.26]
* GLB1 (142079259): (RefSeq) beta-galactosidase isoform X1 [K12309; EC 3.2.1.23]
* MAN2B1 (142073900): (RefSeq) lysosomal alpha-mannosidase isoform X1 [K12311; EC 3.2.1.24]
* MAN2B2 (142081715): (RefSeq) epididymis-specific alpha-mannosidase isoform X1 [K12312; EC 3.2.1.24]
* NEU3 (142077976): (RefSeq) sialidase-3 isoform X1 [K12357; EC 3.2.1.18]
* NEU4 (142085698): (RefSeq) sialidase-4 [K12357; EC 3.2.1.18]
* NEU2 (142085743): (RefSeq) sialidase-2 [K12357; EC 3.2.1.18]
* HEXB (142075478): (RefSeq) beta-hexosaminidase subunit beta [K12373; EC 3.2.1.52]
* HEXA (142086891): (RefSeq) beta-hexosaminidase subunit alpha [K12373; EC 3.2.1.52]
* 142089010: hexosaminidase D-like [K14459; EC 3.2.1.52]
* HEXD (142091065): (RefSeq) hexosaminidase D isoform X1 [K14459; EC 3.2.1.52]
* GBA2 (142075832): (RefSeq) non-lysosomal glucosylceramidase [K17108; EC 3.2.1.45]
